Oxidative phosphorylation in Helicobacter macacae MIT 99-5501

Class: Energy metabolism. Proteins placed by automatic annotation (unreviewed entries).

Member: cytochrome-c oxidase (EC 7.1.1.9). Genes: HMPREF2086_00323 (V8CC64)
  4 Fe(II)-[cytochrome c] + O2 + 8 H(+)(in) = 4 Fe(III)-[cytochrome c] + 2 H2O + 4 H(+)(out) [RHEA:11436]
Other members. Genes: HMPREF2086_00320 (V8CDB0)
